Organism: Nocardioides humilatus. Proteins placed by automatic annotation (unreviewed entries).

Member: maltokinase (EC 2.7.1.175). Genes: F0U44_08045 (A0A5B1LE39)
  D-maltose + ATP = alpha-maltose 1-phosphate + ADP + H(+) [RHEA:31915]
Other members. Genes: glgB (F0U44_08050, A0A5B1LFK7)

Pathway: glycogen biosynthesis (glycan biosynthesis) in Nocardioides humilatus.
